# Chromatin organisation > DNA methylation > RNA-independent DNA methylation > BAH-PHD-CPL chromatin silencing regulator complex

Organism: Beta vulgaris subsp. vulgaris
Source: MapMan bin assignment (MapMan store resource 534)

Chromatin organisation > DNA methylation > RNA-independent DNA methylation > BAH-PHD-CPL chromatin silencing regulator complex > regulatory component (AIPP3) (1):
bv5_122990_udpt

Chromatin organisation > DNA methylation > RNA-independent DNA methylation > BAH-PHD-CPL chromatin silencing regulator complex > regulatory component (AIPP2) (2):
- bv3_049510_xdnw
- bv5_106030_izde

Chromatin organisation > DNA methylation > RNA-independent DNA methylation > BAH-PHD-CPL chromatin silencing regulator complex > phosphatase component (CPL) (3):
bv3_060220_zjsy bv8_183610_cnzg bv8_188610_mfze

Identifier: 12.5.2.7
Parent bin: Chromatin organisation > DNA methylation > RNA-independent DNA methylation
Child terms with annotated genes: Chromatin organisation > DNA methylation > RNA-independent DNA methylation > BAH-PHD-CPL chromatin silencing regulator complex > regulatory component (AIPP3) (1); Chromatin organisation > DNA methylation > RNA-independent DNA methylation > BAH-PHD-CPL chromatin silencing regulator complex > regulatory component (AIPP2) (2); Chromatin organisation > DNA methylation > RNA-independent DNA methylation > BAH-PHD-CPL chromatin silencing regulator complex > phosphatase component (CPL) (3)
